Organism: Dehalococcoides mccartyi 195. Proteins placed by automatic annotation (unreviewed entries).

Sub-pathway: adenosylcobalamin from cob(II)yrinate a,c-diamide
Step 5 of 7: adenosylcobinamide-phosphate guanylyltransferase (EC 2.7.7.62); adenosylcobinamide kinase (EC 2.7.1.156). Genes: cobU-2 (DET0660, Q3Z8L3)
  adenosylcob(III)inamide phosphate + GTP + H(+) = adenosylcob(III)inamide-GDP + diphosphate [RHEA:22712]
  adenosylcob(III)inamide + GTP = adenosylcob(III)inamide phosphate + GDP + H(+) [RHEA:15765]
  adenosylcob(III)inamide + ATP = adenosylcob(III)inamide phosphate + ADP + H(+) [RHEA:15769]
Step 7 of 7: adenosylcobinamide-GDP ribazoletransferase (EC 2.7.8.26). Genes: cobS-2 (DET0658, Q3Z8L5)
  alpha-ribazole 5'-phosphate + adenosylcob(III)inamide-GDP = adenosylcob(III)alamin 5'-phosphate + GMP + H(+) [RHEA:23560]
  alpha-ribazole + adenosylcob(III)inamide-GDP = adenosylcob(III)alamin + GMP + H(+) [RHEA:16049]

Not placed at a step:
Other members. Genes: cobD-4 (DET1138, Q3Z7E6), cobD-3 (DET0654, Q3Z8L9), DET0296 (Q3Z9Q5), cobD-1 (DET0246, Q3Z9V5), DET0240 (Q3Z9W1)

Pathway: adenosylcobalamin biosynthesis (cofactor biosynthesis) in Dehalococcoides mccartyi 195.
